Organism: Rattus norvegicus (translated from human by orthology)
Evidence: text mining, prediction, high-throughput screens or automatic expansion of pathway diagrams; not curated as such by hand

Text-mined or predicted regulation:
Transcription factors without a cited paper, each regulates transcription of [this gene product]: A0A0G2JSI8, Ppara [RegNetwork, TRED, DoRothEA confidence D]; Esr1, Ets1, Fos, Foxa1, Gata2, Gata3, Hnf4a, Prdm14, Tfap2c [PAZAR, DoRothEA confidence D]; Srebf1 [ENCODE-proximal, ReMap, DoRothEA confidence D]

Target: A6IL82
Identifier: A6IL82